Pantothenate and CoA biosynthesis - Enterocloster bolteae
KEGG pathway cbol00770
Organism: Enterocloster bolteae (Prokaryotes > Bacteria > Clostridia > Enterocloster)
Derived from the reference map by orthology, which does not show that the pathway is active here.
Class: Metabolism > Metabolism of cofactors and vitamins

Coenzyme A biosynthesis, pantothenate => CoA (module M00120, complete in this genome):
1. Pantothenate => D-4'-Phosphopantothenate. ATP + Pantothenate <=> ADP + D-4'-Phosphopantothenate (R03018, EC 2.7.1.33). Catalysed by type III pantothenate kinase: CGC65_11905.
2. D-4'-Phosphopantothenate => (R)-4'-Phosphopantothenoyl-L-cysteine. CTP + D-4'-Phosphopantothenate + L-Cysteine <=> CMP + Diphosphate + (R)-4'-Phosphopantothenoyl-L-cysteine (R04231, EC 6.3.2.5). Catalysed by phosphopantothenoylcysteine decarboxylase / phosphopantothenate---cysteine ligase: coaBC (CGC65_11910).
3. (R)-4'-Phosphopantothenoyl-L-cysteine => Pantetheine 4'-phosphate. (R)-4'-Phosphopantothenoyl-L-cysteine <=> Pantetheine 4'-phosphate + CO2 (R03269, EC 4.1.1.36). Catalysed by phosphopantothenoylcysteine decarboxylase / phosphopantothenate---cysteine ligase: coaBC.
4. Pantetheine 4'-phosphate <=> Dephospho-CoA. ATP + Pantetheine 4'-phosphate <=> Diphosphate + Dephospho-CoA (R03035, EC 2.7.7.3). Catalysed by pantetheine-phosphate adenylyltransferase: CGC65_14150.
5. Dephospho-CoA => CoA. ATP + Dephospho-CoA <=> ADP + CoA (R00130, EC 2.7.1.24). Catalysed by dephospho-CoA kinase: CGC65_15695.

Pyrimidine degradation, uracil => beta-alanine, thymine => 3-aminoisobutanoate (module M00046, partly present):
1. Uracil <=> 5,6-Dihydrouracil. 5,6-Dihydrouracil + NAD+ <=> Uracil + NADH + H+ (R00977, EC 1.3.1.1). Catalysed by dihydropyrimidine dehydrogenase (NAD+) subunit PreA: CGC65_19590.
2. 5,6-Dihydrouracil => 3-Ureidopropionate. 5,6-Dihydrouracil + H2O <=> 3-Ureidopropionate (R02269, EC 3.5.2.2). Catalysed by dihydropyrimidinase: hydA (CGC65_18560), hydA (CGC65_19630), hydA (CGC65_20565).
3. 3-Ureidopropionate => beta-Alanine. 3-Ureidopropionate + H2O <=> beta-Alanine + CO2 + Ammonia (R00905, EC 3.5.1.6). Catalysed by beta-ureidopropionase / N-carbamoyl-L-amino-acid hydrolase: CGC65_05370, CGC65_17040.
4. New starting compound: Thymine => (R)-5,6-Dihydrothymine. (R)-5,6-Dihydrothymine + NAD+ <=> Thymine + NADH + H+ (R11026, EC 1.3.1.1). Catalysed by dihydropyrimidine dehydrogenase (NAD+) subunit PreA: CGC65_19590.
5. (R)-5,6-Dihydrothymine => (R)-3-Ureidoisobutyrate. (R)-5,6-Dihydrothymine + H2O <=> (R)-3-Ureidoisobutyrate (R03055, EC 3.5.2.2). Catalysed by dihydropyrimidinase: hydA.
6. (R)-3-Ureidoisobutyrate => (R)-3-Amino-2-methylpropanoate. (R)-3-Ureidoisobutyrate + H2O <=> (R)-3-Amino-2-methylpropanoate + CO2 + Ammonia (R04666, EC 3.5.1.6). Catalysed by beta-ureidopropionase / N-carbamoyl-L-amino-acid hydrolase: CGC65_05370, CGC65_17040.

Further reactions:
* 2-Dehydropantoate <=> (R)-Pantoate. (R)-Pantoate + NADP+ <=> 2-Dehydropantoate + NADPH + H+ (R02472, EC 1.1.1.169). Catalysed by 2-dehydropantoate 2-reductase: CGC65_05900, CGC65_08330, CGC65_18975.
* L-Valine <=> 3-Methyl-2-oxobutanoic acid. L-Valine + 2-Oxoglutarate <=> 3-Methyl-2-oxobutanoic acid + L-Glutamate (R01214, EC 2.6.1.42). Catalysed by branched-chain amino acid aminotransferase: CGC65_03110.
* 3-Aminopropanal => beta-Alanine. 3-Aminopropanal + NAD+ + H2O <=> beta-Alanine + NADH + H+ (R00904, EC 1.2.1.3). Catalysed by aldehyde dehydrogenase (NAD+): CGC65_02880.
* CoA + Apo-[acyl-carrier protein] => Acyl-carrier protein + Adenosine 3',5'-bisphosphate. CoA + Apo-[acyl-carrier protein] <=> Adenosine 3',5'-bisphosphate + Acyl-carrier protein (R01625, EC 2.7.8.7, 2.7.8.-). Catalysed by holo-[acyl-carrier protein] synthase: acpS (CGC65_13405); 4'-phosphopantetheinyl transferase: CGC65_04200, CGC65_09140.
* Pyruvate => (S)-2-Acetolactate. (S)-2-Acetolactate + CO2 <=> 2 Pyruvate (R00226, EC 2.2.1.6). Catalysed by acetolactate synthase I/II/III large subunit: ilvB (CGC65_04640), CGC65_06250, CGC65_26315; acetolactate synthase I/III small subunit: CGC65_10860.
* (S)-2-Acetolactate => (R)-2,3-Dihydroxy-3-methylbutanoate. (R)-2,3-Dihydroxy-3-methylbutanoate + NADP+ <=> (S)-2-Acetolactate + NADPH + H+ (R04439, EC 1.1.1.86). Catalysed by ketol-acid reductoisomerase: CGC65_10865.
* (R)-2,3-Dihydroxy-3-methylbutanoate => 3-Methyl-2-oxobutanoic acid. (R)-2,3-Dihydroxy-3-methylbutanoate <=> 3-Methyl-2-oxobutanoic acid + H2O (R04441, EC 4.2.1.9). Catalysed by dihydroxy-acid dehydratase: CGC65_02705, ilvD (CGC65_04635), CGC65_22150, ilvD (CGC65_26160).
* Pantetheine => Pantetheine 4'-phosphate. ATP + Pantetheine <=> ADP + Pantetheine 4'-phosphate (R02971, EC 2.7.1.33). Catalysed by type III pantothenate kinase: CGC65_11905.
* N-((R)-Pantothenoyl)-L-cysteine => (R)-4'-Phosphopantothenoyl-L-cysteine. ATP + N-((R)-Pantothenoyl)-L-cysteine <=> ADP + (R)-4'-Phosphopantothenoyl-L-cysteine (R04391, EC 2.7.1.33). Catalysed by type III pantothenate kinase: CGC65_11905.

Modules complete in this genome:
* Valine/isoleucine biosynthesis, pyruvate => valine / 2-oxobutanoate => isoleucine (M00019)
* Coenzyme A biosynthesis, pantothenate => CoA (M00120)
